(S)-allantoin degradation in Mesorhizobium australicum WSM2073

Class: Nitrogen metabolism. Proteins placed by automatic annotation (unreviewed entries).

Member: ureidoglycolate lyase (EC 4.3.2.3). Genes: allA (Mesau_00345, L0KFL2)
  (S)-ureidoglycolate = urea + glyoxylate [RHEA:11304]
